Pathway: Valine, leucine and isoleucine degradation - Streptococcus oriscaviae
KEGG pathway sos00280
Organism: Streptococcus oriscaviae (Prokaryotes > Bacteria > Bacilli > Streptococcus)
Projected from a reference pathway through KEGG orthologs, so not all of it need apply to this organism.
Class: Metabolism > Amino acid metabolism

[Reactions]
L-Leucine <=> 4-Methyl-2-oxopentanoate. L-Leucine + 2-Oxoglutarate <=> 4-Methyl-2-oxopentanoate + L-Glutamate (R01090, EC 2.6.1.42). Catalysed by branched-chain amino acid aminotransferase: INT76_01180.
Enzyme N6-(dihydrolipoyl)lysine => Enzyme N6-(lipoyl)lysine. Enzyme N6-(dihydrolipoyl)lysine + NAD+ <=> Enzyme N6-(lipoyl)lysine + NADH + H+ (R07618, EC 1.8.1.4). Catalysed by dihydrolipoyl dehydrogenase: lpdA (INT76_04750).
Acetyl-CoA <=> Acetoacetyl-CoA. 2 Acetyl-CoA <=> CoA + Acetoacetyl-CoA (R00238, EC 2.3.1.9). Catalysed by acetyl-CoA C-acetyltransferase: INT76_03220, INT76_03610.
Acetyl-CoA + Acetoacetyl-CoA => (S)-3-Hydroxy-3-methylglutaryl-CoA. (S)-3-Hydroxy-3-methylglutaryl-CoA + CoA <=> Acetyl-CoA + H2O + Acetoacetyl-CoA (R01978, EC 2.3.3.10). Catalysed by hydroxymethylglutaryl-CoA synthase: INT76_03615.
L-Valine <=> 3-Methyl-2-oxobutanoic acid. L-Valine + 2-Oxoglutarate <=> 3-Methyl-2-oxobutanoic acid + L-Glutamate (R01214, EC 2.6.1.42). Catalysed by branched-chain amino acid aminotransferase: INT76_01180.
L-Isoleucine <=> (S)-3-Methyl-2-oxopentanoic acid. L-Isoleucine + 2-Oxoglutarate <=> (S)-3-Methyl-2-oxopentanoic acid + L-Glutamate (R02199, EC 2.6.1.42). Catalysed by branched-chain amino acid aminotransferase: INT76_01180.
